# Glycine, serine and threonine metabolism - Lactobacillus crispatus
KEGG pathway lcr00260
Organism: Lactobacillus crispatus (Prokaryotes > Bacteria > Bacilli > Lactobacillus)
Projected from a reference pathway through KEGG orthologs, so not all of it need apply to this organism.
Class: Metabolism > Amino acid metabolism

[Threonine biosynthesis, aspartate => homoserine => threonine (module M00018, complete in this genome)]
1) L-Aspartate => 4-Phospho-L-aspartate. ATP + L-Aspartate <=> ADP + 4-Phospho-L-aspartate (R00480, EC 2.7.2.4). Catalysed by aspartate kinase: lysC1 (LCRIS_00873), lysC2 (LCRIS_01234).
2) 4-Phospho-L-aspartate => L-Aspartate 4-semialdehyde. L-Aspartate 4-semialdehyde + Orthophosphate + NADP+ <=> 4-Phospho-L-aspartate + NADPH + H+ (R02291, EC 1.2.1.11). Catalysed by aspartate-semialdehyde dehydrogenase: asd (LCRIS_00880).
3) L-Aspartate 4-semialdehyde <=> L-Homoserine. L-Homoserine + NAD+ <=> L-Aspartate 4-semialdehyde + NADH + H+ (R01773, EC 1.1.1.3). Catalysed by homoserine dehydrogenase: hom (LCRIS_01232). Alternatively: L-Homoserine + NADP+ <=> L-Aspartate 4-semialdehyde + NADPH + H+ (R01775, EC 1.1.1.3). Catalysed by homoserine dehydrogenase: hom.
4) L-Homoserine => O-Phospho-L-homoserine. ATP + L-Homoserine <=> ADP + O-Phospho-L-homoserine (R01771, EC 2.7.1.39). Catalysed by homoserine kinase: thrB (LCRIS_01231).
5) O-Phospho-L-homoserine => L-Threonine. O-Phospho-L-homoserine + H2O <=> L-Threonine + Orthophosphate (R01466, EC 4.2.3.1). Catalysed by threonine synthase: thrC (LCRIS_01233).

[Further reactions]
- Glycine <=> L-Serine. 5,10-Methylenetetrahydrofolate + Glycine + H2O <=> Tetrahydrofolate + L-Serine (R00945, EC 2.1.2.1). Catalysed by glycine hydroxymethyltransferase: glyA (LCRIS_00264).
- L-Serine => Pyruvate. L-Serine <=> Pyruvate + Ammonia (R00220, EC 4.3.1.17). Catalysed by L-serine dehydratase: sdaB (LCRIS_01380), sdaA (LCRIS_01381).
- D-Glycerate => 2-Phospho-D-glycerate. D-Glycerate + ATP <=> 2-Phospho-D-glycerate + ADP (R08572, EC 2.7.1.165). Catalysed by glycerate 2-kinase: glxK (LCRIS_00728).
- 2-Phospho-D-glycerate <=> 3-Phospho-D-glycerate (R01518, EC 5.4.2.11). Catalysed by 2,3-bisphosphoglycerate-dependent phosphoglycerate mutase: gpmA1 (LCRIS_00190), gpmA2 (LCRIS_00340), LCRIS_01235.

[Modules complete in this genome]
- Threonine biosynthesis, aspartate => homoserine => threonine (M00018)
